L-isoleucine biosynthesis in Halococcus thailandensis JCM 13552

Class: Amino-acid biosynthesis. Proteins placed by automatic annotation (unreviewed entries).

Sub-pathway: L-isoleucine from 2-oxobutanoate
Step 1 of 4: acetolactate synthase (EC 2.2.1.6). Genes: C451_17975 (M0MXE6)
  2 pyruvate + H(+) = (2S)-2-acetolactate + CO2 [RHEA:25249]
Step 2 of 4: ketol-acid reductoisomerase (NADP(+)) (EC 1.1.1.86); ketol-acid reductoisomerase [NAD(P)(+)] (EC 1.1.1.383); ketol-acid reductoisomerase (NAD(+)) (EC 1.1.1.382). Genes: ilvC (C451_17965, M0N150)
  (2R)-2,3-dihydroxy-3-methylbutanoate + NADP(+) = (2S)-2-acetolactate + NADPH + H(+) [RHEA:22068]
  (2R,3R)-2,3-dihydroxy-3-methylpentanoate + NADP(+) = (S)-2-ethyl-2-hydroxy-3-oxobutanoate + NADPH + H(+) [RHEA:13493]
  (2R)-2,3-dihydroxy-3-methylbutanoate + NAD(+) = (2S)-2-acetolactate + NADH + H(+) [RHEA:30627]
Step 3 of 4: dihydroxy-acid dehydratase (EC 4.2.1.9). Genes: ilvD (C451_13301, M0N3N9)
  (2R)-2,3-dihydroxy-3-methylbutanoate = 3-methyl-2-oxobutanoate + H2O [RHEA:24809]
  (2R,3R)-2,3-dihydroxy-3-methylpentanoate = (S)-3-methyl-2-oxopentanoate + H2O [RHEA:27694]
Step 4 of 4: branched-chain-amino-acid transaminase (EC 2.6.1.42). Genes: ilvE (C451_11828, M0N6T7)
  L-isoleucine + 2-oxoglutarate = (S)-3-methyl-2-oxopentanoate + L-glutamate [RHEA:24801]
  L-leucine + 2-oxoglutarate = 4-methyl-2-oxopentanoate + L-glutamate [RHEA:18321]
  L-valine + 2-oxoglutarate = 3-methyl-2-oxobutanoate + L-glutamate [RHEA:24813]

Not placed at a step:
Other members. Genes: C451_17970 (M0MXT3)
